A KEGG organism pathway
Organism: Pseudomonas asgharzadehiana (Prokaryotes > Bacteria > other Gammaproteobacteria > Pseudomonas)
Projected from a reference pathway through KEGG orthologs, so not all of it need apply to this organism.

## Reactions
- UDP-N-acetyl-alpha-D-glucosamine => UDP-N-acetyl-3-(1-carboxyvinyl)-D-glucosamine. Phosphoenolpyruvate + UDP-N-acetyl-alpha-D-glucosamine <=> UDP-N-acetyl-3-(1-carboxyvinyl)-D-glucosamine + Orthophosphate (R00660, EC 2.5.1.7). Catalysed by UDP-N-acetylglucosamine 1-carboxyvinyltransferase: murA (KSS96_05280).
- UDP-N-acetyl-3-(1-carboxyvinyl)-D-glucosamine => UDP-N-acetylmuramate. UDP-N-acetylmuramate + NAD+ <=> UDP-N-acetyl-3-(1-carboxyvinyl)-D-glucosamine + NADH + H+ (R03191, EC 1.3.1.98). Catalysed by UDP-N-acetylmuramate dehydrogenase: murB (KSS96_17540).
- UDP-N-acetylmuramate => UDP-N-acetylmuramoyl-L-alanine. ATP + UDP-N-acetylmuramate + L-Alanine <=> ADP + Orthophosphate + UDP-N-acetylmuramoyl-L-alanine (R03193, EC 6.3.2.8). Catalysed by UDP-N-acetylmuramate--alanine ligase: murC (KSS96_05510).
- UDP-N-acetylmuramoyl-L-alanine => UDP-N-acetylmuramoyl-L-alanyl-D-glutamate. ATP + UDP-N-acetylmuramoyl-L-alanine + D-Glutamate <=> ADP + Orthophosphate + UDP-N-acetylmuramoyl-L-alanyl-D-glutamate (R02783, EC 6.3.2.9). Catalysed by UDP-N-acetylmuramoylalanine--D-glutamate ligase: murD (KSS96_05495).
- UDP-N-acetylmuramoyl-L-alanyl-gamma-D-glutamyl-L-lysine + D-Alanyl-D-alanine => UDPMurNAc(oyl-L-Ala-D-gamma-Glu-L-Lys-D-Ala-D-Ala). ATP + UDP-N-acetylmuramoyl-L-alanyl-gamma-D-glutamyl-L-lysine + D-Alanyl-D-alanine <=> ADP + Orthophosphate + UDPMurNAc(oyl-L-Ala-D-gamma-Glu-L-Lys-D-Ala-D-Ala) (R04573, EC 6.3.2.10). Catalysed by UDP-N-acetylmuramoyl-tripeptide--D-alanyl-D-alanine ligase: KSS96_05485.
- UDPMurNAc(oyl-L-Ala-D-gamma-Glu-L-Lys-D-Ala-D-Ala) + di-trans,poly-cis-Undecaprenyl phosphate => MurAc(oyl-L-Ala-D-gamma-Glu-L-Lys-D-Ala-D-Ala)-diphospho-undecaprenol. UDPMurNAc(oyl-L-Ala-D-gamma-Glu-L-Lys-D-Ala-D-Ala) + di-trans,poly-cis-Undecaprenyl phosphate <=> UMP + MurAc(oyl-L-Ala-D-gamma-Glu-L-Lys-D-Ala-D-Ala)-diphospho-undecaprenol (R05629, EC 2.7.8.13). Catalysed by phospho-N-acetylmuramoyl-pentapeptide-transferase: mraY (KSS96_05490).
- MurAc(oyl-L-Ala-D-gamma-Glu-L-Lys-D-Ala-D-Ala)-diphospho-undecaprenol => Undecaprenyl-diphospho-N-acetylmuramoyl-(N-acetylglucosamine)-L-alanyl-gamma-D-glutamyl-L-lysyl-D-alanyl-D-alanine. MurAc(oyl-L-Ala-D-gamma-Glu-L-Lys-D-Ala-D-Ala)-diphospho-undecaprenol + UDP-N-acetyl-alpha-D-glucosamine <=> Undecaprenyl-diphospho-N-acetylmuramoyl-(N-acetylglucosamine)-L-alanyl-gamma-D-glutamyl-L-lysyl-D-alanyl-D-alanine + UDP (R05662, EC 2.4.1.227). Catalysed by UDP-N-acetylglucosamine--N-acetylmuramyl-(pentapeptide) pyrophosphoryl-undecaprenol N-acetylglucosamine transferase: murG (KSS96_05505).
- UDP-N-acetylmuramoyl-L-alanyl-D-glutamate => UDP-N-acetylmuramoyl-L-alanyl-gamma-D-glutamyl-meso-2,6-diaminopimelate. ATP + UDP-N-acetylmuramoyl-L-alanyl-D-glutamate + meso-2,6-Diaminoheptanedioate <=> ADP + Orthophosphate + UDP-N-acetylmuramoyl-L-alanyl-gamma-D-glutamyl-meso-2,6-diaminopimelate (R02788, EC 6.3.2.13). Catalysed by UDP-N-acetylmuramoyl-L-alanyl-D-glutamate--2,6-diaminopimelate ligase: KSS96_05480.
- UDP-N-acetylmuramoyl-L-alanyl-gamma-D-glutamyl-meso-2,6-diaminopimelate + D-Alanyl-D-alanine => UDP-N-acetylmuramoyl-L-alanyl-D-glutamyl-6-carboxy-L-lysyl-D-alanyl-D-alanine. ATP + UDP-N-acetylmuramoyl-L-alanyl-gamma-D-glutamyl-meso-2,6-diaminopimelate + D-Alanyl-D-alanine <=> ADP + Orthophosphate + UDP-N-acetylmuramoyl-L-alanyl-D-glutamyl-6-carboxy-L-lysyl-D-alanyl-D-alanine (R04617, EC 6.3.2.10). Catalysed by UDP-N-acetylmuramoyl-tripeptide--D-alanyl-D-alanine ligase: KSS96_05485.
- UDP-N-acetylmuramoyl-L-alanyl-D-glutamyl-6-carboxy-L-lysyl-D-alanyl-D-alanine + di-trans,poly-cis-Undecaprenyl phosphate => Undecaprenyl-diphospho-N-acetylmuramoyl-L-alanyl-D-glutamyl-meso-2,6-diaminopimeloyl-D-alanyl-D-alanine. UDP-N-acetylmuramoyl-L-alanyl-D-glutamyl-6-carboxy-L-lysyl-D-alanyl-D-alanine + di-trans,poly-cis-Undecaprenyl phosphate <=> UMP + Undecaprenyl-diphospho-N-acetylmuramoyl-L-alanyl-D-glutamyl-meso-2,6-diaminopimeloyl-D-alanyl-D-alanine (R05630, EC 2.7.8.13). Catalysed by phospho-N-acetylmuramoyl-pentapeptide-transferase: mraY.
- Undecaprenyl-diphospho-N-acetylmuramoyl-L-alanyl-D-glutamyl-meso-2,6-diaminopimeloyl-D-alanyl-D-alanine => Undecaprenyl-diphospho-N-acetylmuramoyl-(N-acetylglucosamine)-L-alanyl-D-glutamyl-meso-2,6-diaminopimeloyl-D-alanyl-D-alanine. Undecaprenyl-diphospho-N-acetylmuramoyl-L-alanyl-D-glutamyl-meso-2,6-diaminopimeloyl-D-alanyl-D-alanine + UDP-N-acetyl-alpha-D-glucosamine <=> Undecaprenyl-diphospho-N-acetylmuramoyl-(N-acetylglucosamine)-L-alanyl-D-glutamyl-meso-2,6-diaminopimeloyl-D-alanyl-D-alanine + UDP (R05032, EC 2.4.1.227). Catalysed by UDP-N-acetylglucosamine--N-acetylmuramyl-(pentapeptide) pyrophosphoryl-undecaprenol N-acetylglucosamine transferase: murG.
- UDP-N-acetyl-3-(1-carboxyvinyl)-D-glucosamine => UDP-N-acetylmuramate. UDP-N-acetylmuramate + NADP+ <=> UDP-N-acetyl-3-(1-carboxyvinyl)-D-glucosamine + NADPH + H+ (R03192, EC 1.3.1.98). Catalysed by UDP-N-acetylmuramate dehydrogenase: murB.
- D-Alanine <=> D-Alanyl-D-alanine. ATP + 2 D-Alanine <=> ADP + Orthophosphate + D-Alanyl-D-alanine (R01150, EC 6.3.2.4). Catalysed by D-alanine-D-alanine ligase: ddlA (KSS96_04300), KSS96_05515.
- trans,trans-Farnesyl diphosphate => di-trans,poly-cis-Undecaprenyl diphosphate. trans,trans-Farnesyl diphosphate + 8 Isopentenyl diphosphate <=> di-trans,poly-cis-Undecaprenyl diphosphate + 8 Diphosphate (R06447, EC 2.5.1.31). Catalysed by undecaprenyl diphosphate synthase: uppS (KSS96_07180).
- di-trans,poly-cis-Undecaprenyl diphosphate => di-trans,poly-cis-Undecaprenyl phosphate. di-trans,poly-cis-Undecaprenyl diphosphate + H2O <=> di-trans,poly-cis-Undecaprenyl phosphate + Orthophosphate (R05627, EC 3.6.1.27). Catalysed by undecaprenyl-diphosphatase: KSS96_12520, KSS96_14090.

## Other genes on the map
- pbpC (KSS96_00775): penicillin-binding protein 1C [K05367; EC 2.4.99.28]
- KSS96_02985: penicillin-binding protein 1A [K05366; EC 2.4.99.28, 3.4.16.4]
- pbpC (KSS96_04035): peptidoglycan glycosyltransferase PbpC [K05367; EC 2.4.99.28]
- KSS96_05475: penicillin-binding protein 2 [K03587; EC 3.4.16.4]
- ftsW (KSS96_05500): putative lipid II flippase FtsW [K03588; EC 2.4.99.28]
- dacB (KSS96_05800): D-alanyl-D-alanine carboxypeptidase/D-alanyl-D-alanine-endopeptidase [K07259; EC 3.4.16.4, 3.4.21.-]
- mrdA (KSS96_10095): penicillin-binding protein 2 [K05515; EC 3.4.16.4]
- dacB (KSS96_21275): D-alanyl-D-alanine carboxypeptidase/D-alanyl-D-alanine-endopeptidase [K07259; EC 3.4.16.4, 3.4.21.-]
- mrcB (KSS96_24205): penicillin-binding protein 1B [K05365; EC 2.4.99.28, 3.4.16.4]
- KSS96_25260: D-alanyl-D-alanine carboxypeptidase [K07258; EC 3.4.16.4]
- rodA (KSS96_25275): rod shape-determining protein RodA [K05837; EC 2.4.99.28]
- mrdA (KSS96_25280): penicillin-binding protein 2 [K05515; EC 3.4.16.4]
- mtgA (KSS96_27020): monofunctional biosynthetic peptidoglycan transglycosylase [K03814; EC 2.4.99.28]

## Compounds on the reference map, across all species
UDP-N-acetyl-alpha-D-glucosamine; D-Alanine; trans,trans-Farnesyl diphosphate; UDP-N-acetylmuramoyl-L-alanyl-D-glutamate; D-Alanyl-D-alanine; UDP-N-acetylmuramate; UDP-N-acetylmuramoyl-L-alanine; di-trans,poly-cis-Undecaprenyl diphosphate; UDP-N-acetyl-3-(1-carboxyvinyl)-D-glucosamine; UDPMurNAc(oyl-L-Ala-D-gamma-Glu-L-Lys-D-Ala-D-Ala); MurAc(oyl-L-Ala-D-gamma-Glu-L-Lys-D-Ala-D-Ala)-diphospho-undecaprenol; UDP-N-acetylmuramoyl-L-alanyl-gamma-D-glutamyl-meso-2,6-diaminopimelate; UDP-N-acetylmuramoyl-L-alanyl-D-glutamyl-6-carboxy-L-lysyl-D-alanyl-D-alanine; UDP-N-acetylmuramoyl-L-alanyl-gamma-D-glutamyl-L-lysine; Undecaprenyl-diphospho-N-acetylmuramoyl-(N-acetylglucosamine)-L-alanyl-gamma-D-glutamyl-L-lysyl-D-alanyl-D-alanine; Undecaprenyl-diphospho-N-acetylmuramoyl-(N-acetylglucosamine)-L-alanyl-D-isoglutaminyl-L-lysyl-D-alanyl-D-alanine; Undecaprenyl-diphospho-N-acetylmuramoyl-(N-acetylglucosamine)-L-alanyl-D-isoglutaminyl-L-lysyl-(glycyl)5-D-alanyl-D-alanine; Crosslinked peptidoglycan; Undecaprenyl-diphospho-N-acetylmuramoyl-L-alanyl-D-glutamyl-meso-2,6-diaminopimeloyl-D-alanyl-D-alanine; Undecaprenyl-diphospho-N-acetylmuramoyl-(N-acetylglucosamine)-L-alanyl-D-glutamyl-meso-2,6-diaminopimeloyl-D-alanyl-D-alanine; Undecaprenyl-diphospho-N-acetylmuramoyl-(N-acetylglucosamine)-L-alanyl-D-isoglutaminyl-L-lysyl-(glycyl)-D-alanyl-D-alanine; Undecaprenyl-diphospho-N-acetylmuramoyl-(N-acetylglucosamine)-L-alanyl-D-isoglutaminyl-L-lysyl-(glycyl)3-D-alanyl-D-alanine; Undecaprenyl-diphospho-N-acetylmuramoyl-(N-acetylglucosamine)-L-alanyl-gamma-D-glutamyl-L-lysyl-(L-alanyl-L-alanyl)-D-alanyl-D-alanine; Undecaprenyl-diphospho-N-acetylmuramoyl-(N-acetylglucosamine)-L-alanyl-gamma-D-glutamyl-L-lysyl-(L-alanyl)-D-alanyl-D-alanine; di-trans,poly-cis-Undecaprenyl phosphate; di-trans,poly-cis-Undecaprenol; UDP-N-acetyl-alpha-D-muramoyl-L-alanyl-L-glutamate

Name of this pathway: Peptidoglycan biosynthesis - Pseudomonas asgharzadehiana
KEGG pathway pasg00550
Class: Metabolism > Glycan biosynthesis and metabolism

Peptidoglycan is a macromolecule made of long aminosugar strands cross-linked by short peptides. It forms the cell wall in bacteria surrounding the cytoplasmic membrane. The glycan strands are typically comprised of repeating N-acetylglucosamine (GlcNAc) and N-acetylmuramic acid (MurNAc) disaccharides. Each MurNAc is linked to a peptide of three to five amino acid residues. Disaccharide subunits are first assembled on the cytoplasmic side of the bacterial membrane on a polyisoprenoid anchor (lipid I and II). Polymerization of disaccharide subunits by transglycosylases and cross-linking of glycan strands by transpeptidases occur on the other side of the membrane. Bacterial cell wall biosynthesis inhibitors form a major class of antibiotics.

## Related pathways
- D-Amino acid metabolism; Amino sugar and nucleotide sugar metabolism; Terpenoid backbone biosynthesis
